Peptidyl-diphthamide biosynthesis in Cytospora leucostoma

Class: Protein modification. Proteins placed by automatic annotation (unreviewed entries).

Member: 2-(3-amino-3-carboxypropyl)histidine synthase (EC 2.5.1.108). Genes: VPNG_07901 (A0A423WGX3)
  L-histidyl-[translation elongation factor 2] + S-adenosyl-L-methionine = 2-[(3S)-amino-3-carboxypropyl]-L-histidyl-[translation elongation factor 2] + S-methyl-5'-thioadenosine + H(+) [RHEA:36783]
Member: diphthine methyl ester synthase (EC 2.1.1.314). Genes: VPNG_01593 (A0A423XK92)
  2-[(3S)-amino-3-carboxypropyl]-L-histidyl-[translation elongation factor 2] + 4 S-adenosyl-L-methionine = diphthine methyl ester-[translation elongation factor 2] + 4 S-adenosyl-L-homocysteine + 3 H(+) [RHEA:42652]
Member. Genes: VPNG_01437 (A0A423XL11)
  2 [3Fe-4S](0)-[protein] + 2 Fe(2+)-[Dph3] + NADH = 2 [4Fe-4S](1+)-[protein] + 2 [Dph3] + NAD(+) + H(+) [RHEA:71239]
  [3Fe-4S](1+)-[protein] + Fe(2+)-[Dph3] = [3Fe-4S](0)-[protein] + Fe(3+)-[Dph3] [RHEA:71235]
Other members. Genes: VPNG_09307 (A0A423VUX8), VPNG_00156 (A0A423XNC4)
